Protein sumoylation in Scopus umbretta

Class: Protein modification. Proteins placed by automatic annotation (unreviewed entries).

Other members. Genes: Pias4 (SCOUMB_R00549, A0A7L4I1F5), Pias3 (SCOUMB_R04581, A0A7L4I9U5), Pias1 (SCOUMB_R06152, A0A7L4IDS3)
